A KEGG organism pathway
Organism: Stigmatella aurantiaca (Prokaryotes > Bacteria > Myxococcota > Stigmatella)
Genes are placed on KEGG's reference pathway by orthology. The organism may not use every step.

## Reactions
  OPC8-CoA => trans-2-Enoyl-OPC8-CoA. OPC8-CoA + FAD <=> trans-2-Enoyl-OPC8-CoA + FADH2 (R07888, EC 1.3.3.6). Catalysed by acyl-CoA oxidase: STAUR_7169.
  3-Oxo-OPC8-CoA => OPC6-CoA. OPC6-CoA + Acetyl-CoA <=> CoA + 3-Oxo-OPC8-CoA (R07891, EC 2.3.1.16). Catalysed by acetyl-CoA acyltransferase: STAUR_5906, STAUR_6082.
  OPC6-CoA => trans-2-Enoyl-OPC6-CoA. OPC6-CoA + FAD <=> trans-2-Enoyl-OPC6-CoA + FADH2 (R07892, EC 1.3.3.6). Catalysed by acyl-CoA oxidase: STAUR_7169.
  3-Oxo-OPC6-CoA => OPC4-CoA. OPC4-CoA + Acetyl-CoA <=> CoA + 3-Oxo-OPC6-CoA (R07895, EC 2.3.1.16). Catalysed by acetyl-CoA acyltransferase: STAUR_5906, STAUR_6082.
  OPC4-CoA => trans-2-Enoyl-OPC4-CoA. OPC4-CoA + FAD <=> trans-2-Enoyl-OPC4-CoA + FADH2 (R07896, EC 1.3.3.6). Catalysed by acyl-CoA oxidase: STAUR_7169.
  3-Oxo-OPC4-CoA => (+)-7-Isojasmonic acid CoA. (+)-7-Isojasmonic acid CoA + Acetyl-CoA <=> CoA + 3-Oxo-OPC4-CoA (R07899, EC 2.3.1.16). Catalysed by acetyl-CoA acyltransferase: STAUR_5906, STAUR_6082.

This pathway is alpha-Linolenic acid metabolism - Stigmatella aurantiaca.
KEGG pathway sur00592
Class: Metabolism > Lipid metabolism
